A KEGG organism pathway
Organism: Luteolibacter sp. LG18 (Prokaryotes > Bacteria > Verrucomicrobiota > Luteolibacter)
The steps and any description are KEGG's general ones. This genome's genes are matched to them by orthology.

Reactions
  dTDP-glucose => dTDP-4-oxo-6-deoxy-D-glucose. dTDP-glucose <=> dTDP-4-oxo-6-deoxy-D-glucose + H2O (R06513, EC 4.2.1.46). Catalysed by dTDP-glucose 4,6-dehydratase: rfbB (llg_06740), llg_16050.
  dTDP-4-dehydro-beta-L-rhamnose => dTDP-L-rhamnose. dTDP-L-rhamnose + NADP+ <=> dTDP-4-dehydro-beta-L-rhamnose + NADPH + H+ (R02777, EC 1.1.1.133). Catalysed by dTDP-4-dehydrorhamnose reductase: llg_06730.

The pathway described above: Polyketide sugar unit biosynthesis - Luteolibacter sp. LG18
KEGG pathway lui00523
Class: Metabolism > Metabolism of terpenoids and polyketides
